Organism: Halostreptopolyspora alba. Proteins placed by automatic annotation (unreviewed entries).

Sub-pathway: dimethylallyl diphosphate from (2E)-4-hydroxy-3-methylbutenyl diphosphate
Step 1 of 1: 4-hydroxy-3-methylbut-2-enyl diphosphate reductase (EC 1.17.7.4). Genes: ispH (EFW17_20455, A0A3N0E2R5), ispH (EFW17_19435, A0A3N0E3Y8)
  isopentenyl diphosphate + 2 oxidized [2Fe-2S]-[ferredoxin] + H2O = (2E)-4-hydroxy-3-methylbut-2-enyl diphosphate + 2 reduced [2Fe-2S]-[ferredoxin] + 2 H(+) [RHEA:24488]
  dimethylallyl diphosphate + 2 oxidized [2Fe-2S]-[ferredoxin] + H2O = (2E)-4-hydroxy-3-methylbut-2-enyl diphosphate + 2 reduced [2Fe-2S]-[ferredoxin] + 2 H(+) [RHEA:24825]
Step 1 of 1: 4-hydroxy-3-methylbut-2-enyl diphosphate reductase (EC 1.17.7.4). Genes: ispH (EFW17_18965, A0A3N0E3Y6)
  dimethylallyl diphosphate + 2 oxidized [2Fe-2S]-[ferredoxin] + H2O = (2E)-4-hydroxy-3-methylbut-2-enyl diphosphate + 2 reduced [2Fe-2S]-[ferredoxin] + 2 H(+) [RHEA:24825]
  isopentenyl diphosphate + 2 oxidized [2Fe-2S]-[ferredoxin] + H2O = (2E)-4-hydroxy-3-methylbut-2-enyl diphosphate + 2 reduced [2Fe-2S]-[ferredoxin] + 2 H(+) [RHEA:24488]

Sub-pathway: dimethylallyl diphosphate from isopentenyl diphosphate
Step 1 of 1: isopentenyl-diphosphate Delta-isomerase (EC 5.3.3.2). Genes: idi (EFW17_16805, A0A3N0E5T4), idi (EFW17_07640, A0A3N0EDF5)
  isopentenyl diphosphate = dimethylallyl diphosphate [RHEA:23284]

Pathway: dimethylallyl diphosphate biosynthesis (isoprenoid biosynthesis) in Halostreptopolyspora alba.
